L-homocysteine biosynthesis in Paenacidovorax caeni

Class: Amino-acid biosynthesis. Proteins placed by automatic annotation (unreviewed entries).

Sub-pathway: L-homocysteine from S-adenosyl-L-homocysteine
Step 1 of 1: adenosylhomocysteinase (EC 3.13.2.1). Genes: ahcY (SAMN04489707_102936, A0A1I7JQZ3)
  S-adenosyl-L-homocysteine + H2O = L-homocysteine + adenosine [RHEA:21708]
